# Butanoate metabolism - Desulfosudis oleivorans
KEGG pathway dol00650
Organism: Desulfosudis oleivorans (Prokaryotes > Bacteria > Thermodesulfobacteriota > Desulfosudis)
Genes are placed on KEGG's reference pathway by orthology. The organism may not use every step.
Class: Metabolism > Carbohydrate metabolism

## Reactions
  Acetyl-CoA <=> Acetoacetyl-CoA. 2 Acetyl-CoA <=> CoA + Acetoacetyl-CoA (R00238, EC 2.3.1.9). Catalysed by acetyl-CoA C-acetyltransferase: Dole_0671, Dole_1476, Dole_1551, Dole_1778, Dole_2160, Dole_2187.
  L-Glutamate => 4-Aminobutanoate. L-Glutamate <=> 4-Aminobutanoate + CO2 (R00261, EC 4.1.1.15). Catalysed by glutamate decarboxylase: Dole_0831.
  Acetoacetate => Acetoacetyl-CoA. ATP + Acetoacetate + CoA <=> AMP + Diphosphate + Acetoacetyl-CoA (R01357, EC 6.2.1.16). Catalysed by acetoacetyl-CoA synthetase: Dole_1247, Dole_1610.
  Succinate <=> Fumarate. Quinone + Succinate <=> Hydroquinone + Fumarate (R02164, EC 1.3.5.1). Catalysed by succinate dehydrogenase flavoprotein subunit: Dole_1556; succinate dehydrogenase iron-sulfur subunit: Dole_1557; succinate dehydrogenase cytochrome b subunit: Dole_1555.
  Pyruvate => (S)-2-Acetolactate. (S)-2-Acetolactate + CO2 <=> 2 Pyruvate (R00226, EC 2.2.1.6). Catalysed by acetolactate synthase I/II/III large subunit: Dole_2037; acetolactate synthase I/III small subunit: Dole_2038.
  (S)-2-Acetolactate => (R)-Acetoin. (S)-2-Acetolactate <=> (R)-Acetoin + CO2 (R02948, EC 4.1.1.5). Catalysed by acetolactate decarboxylase: Dole_2293.
  (R)-Acetoin <=> (R,R)-Butane-2,3-diol. (R,R)-Butane-2,3-diol + NAD+ <=> (R)-Acetoin + NADH + H+ (R02946, EC 1.1.1.4). Catalysed by (R,R)-butanediol dehydrogenase / meso-butanediol dehydrogenase / diacetyl reductase: Dole_1324.
  Diacetyl => (R)-Acetoin. (R)-Acetoin + NAD+ <=> Diacetyl + NADH + H+ (R02855, EC 1.1.1.303). Catalysed by (R,R)-butanediol dehydrogenase / meso-butanediol dehydrogenase / diacetyl reductase: Dole_1324.
  Pyruvate => Acetyl-CoA. 2 Reduced ferredoxin + Acetyl-CoA + CO2 + 2 H+ <=> 2 Oxidized ferredoxin + Pyruvate + CoA (R01196, EC 1.2.7.1, 1.2.7.11). Catalysed by pyruvate ferredoxin oxidoreductase alpha subunit: Dole_1392; pyruvate ferredoxin oxidoreductase beta subunit: Dole_1391; pyruvate ferredoxin oxidoreductase delta subunit: Dole_1393; pyruvate ferredoxin oxidoreductase gamma subunit: Dole_1394; 2-oxoglutarate/2-oxoacid ferredoxin oxidoreductase subunit alpha: Dole_1065, Dole_3021; 2-oxoglutarate/2-oxoacid ferredoxin oxidoreductase subunit beta: Dole_1066, Dole_3020; pyruvate-ferredoxin/flavodoxin oxidoreductase: Dole_1453.
  Crotonoyl-CoA <=> (S)-3-Hydroxybutanoyl-CoA. (S)-3-Hydroxybutanoyl-CoA <=> Crotonoyl-CoA + H2O (R03026, EC 4.2.1.150). Catalysed by short-chain-enoyl-CoA hydratase: Dole_0168, Dole_0897.
  (S)-3-Hydroxybutanoyl-CoA <=> Acetoacetyl-CoA. (S)-3-Hydroxybutanoyl-CoA + NAD+ <=> Acetoacetyl-CoA + NADH + H+ (R01975, EC 1.1.1.35). Catalysed by 3-hydroxyacyl-CoA dehydrogenase: Dole_0155.
  (S)-3-Hydroxybutanoyl-CoA <=> Acetoacetyl-CoA. (S)-3-Hydroxybutanoyl-CoA + NADP+ <=> Acetoacetyl-CoA + NADPH + H+ (R01976, EC 1.1.1.157). Catalysed by 3-hydroxybutyryl-CoA dehydrogenase: Dole_0271, Dole_0830, Dole_1683.
  Vinylacetyl-CoA <=> Crotonoyl-CoA (R03031, EC 5.3.3.3). Catalysed by 4-hydroxybutyryl-CoA dehydratase / vinylacetyl-CoA-Delta-isomerase: Dole_2592.
  Glutaconyl-1-CoA => Crotonoyl-CoA. Glutaconyl-1-CoA <=> Crotonoyl-CoA + CO2 (R03028, EC 1.3.8.6, 7.2.4.5). Catalysed by carboxybiotin decarboxylase: Dole_2282.
  4-Hydroxybutyryl-CoA <=> Crotonoyl-CoA. 4-Hydroxybutyryl-CoA <=> Crotonoyl-CoA + H2O (R10782, EC 4.2.1.120). Catalysed by 4-hydroxybutyryl-CoA dehydratase / vinylacetyl-CoA-Delta-isomerase: Dole_2592.
  meso-2,3-Butanediol <=> (S)-Acetoin. meso-2,3-Butanediol + NAD+ <=> (S)-Acetoin + NADH + H+ (R10504, EC 1.1.1.-). Catalysed by (R,R)-butanediol dehydrogenase / meso-butanediol dehydrogenase / diacetyl reductase: Dole_1324.
